One subsystem of 16bestgem Ectocarpus crouaniorum 2c MALE, a genome-scale metabolic model of Ectocarpus crouaniorum: 4 reactions and 6 genes.

1. rxn02989
   2-amino-3-carboxymuconate-6-semialdehyde => quinolinate + H2O + H+  (cytosol)

2. Nicotinate-nucleotide:pyrophosphate phosphoribosyltransferase
   5-phospho-α-D-ribose 1-diphosphate + quinolinate + 2 H+ => β-nicotinate D-ribonucleotide + diphosphate + CO2  (cytosol)
   Genes: (E_crouaniorum_2c_M_contig45_13105_1) or (E_crouaniorum_2c_M_contig2_5260_1)

3. nicotinate-nucleotide adenylyltransferase
   β-nicotinate D-ribonucleotide + ATP + H+ => nicotinate adenine dinucleotide + diphosphate  (cytosol)
   Genes: (E_crouaniorum_2c_M_contig1_250_1) or (E_crouaniorum_2c_M_contig16_3594_1) or (E_crouaniorum_2c_M_contig4_12049_1)

4. Deamido-NAD+:L-glutamine amido-ligase (AMP-forming)
   ATP + nicotinate adenine dinucleotide + L-glutamine + H2O => H+ + L-glutamate + AMP + diphosphate + NAD+  (cytosol)
   Genes: E_crouaniorum_2c_M_contig53_14743_1

Genes: E_crouaniorum_2c_M_contig53_14743_1, E_crouaniorum_2c_M_contig1_250_1, E_crouaniorum_2c_M_contig16_3594_1, E_crouaniorum_2c_M_contig4_12049_1, E_crouaniorum_2c_M_contig45_13105_1, E_crouaniorum_2c_M_contig2_5260_1

Subsystem: NAD biosynthesis from 2-amino-3-carboxymuconate semialdehyde